Energy Metabolism in Brachymonas chironomi DSM 19884
Subsystem of EMBL GEMs Brachymonas chironomi DSM 19884, a genome-scale metabolic model of Brachymonas chironomi DSM 19884. It holds 4 reactions and 2 genes.
The model file names no subsystems; reactions are grouped by the subsystem or pathway that their identifiers have in BiGG, VMH, KEGG or MetaCyc, so a group may be only a fragment of its pathway.

1. Quinon:iron(III) oxidoreductase
   2 Fe3+ [extracellular space] + Ubiquinol [cytosol] → 2 Fe2+ [extracellular space] + 2 H+ [extracellular space] + Ubiquinone [cytosol]

2. NADH dehydrogenase
   3 H+ [cytosol] + NADH [cytosol] + Ubiquinone [cytosol] → NAD+ [cytosol] + 2 H+ [extracellular space] + Ubiquinol [cytosol]
   Genes: WP_018714923.1

3. Cytochrome b Cytochrome c electron transfer
   Ferrocytochrome c C42H53FeN8O6S2 + Ferricytochrome c ⇌ Ferricytochrome b + Ferrocytochrome C  (cytosol)
   Genes: WP_083927391.1

4. Cytochrome b Menaquinone oxidoreductase
   Menaquinol 8 [cytosol] + 2 Ferricytochrome b [cytosol] → Menaquinone 8 [cytosol] + 2 H+ [periplasm] + 2 Ferrocytochrome c C42H53FeN8O6S2 [cytosol]